L-histidine biosynthesis in Lysobacter daejeonensis GH1-9

Class: Amino-acid biosynthesis. Proteins placed by automatic annotation (unreviewed entries).

Sub-pathway: L-histidine from 5-phospho-alpha-D-ribose 1-diphosphate
Step 1 of 9: ATP phosphoribosyltransferase (EC 2.4.2.17). Genes: hisG (N800_01900, A0A0A0EVB9)
  1-(5-phospho-beta-D-ribosyl)-ATP + diphosphate = 5-phospho-alpha-D-ribose 1-diphosphate + ATP [RHEA:18473]
Step 3 of 9: phosphoribosyl-AMP cyclohydrolase (EC 3.5.4.19); phosphoribosyl-ATP diphosphatase (EC 3.6.1.31). Genes: hisI (N800_01865, A0A0A0EWB3)
  1-(5-phospho-beta-D-ribosyl)-5'-AMP + H2O = 1-(5-phospho-beta-D-ribosyl)-5-[(5-phospho-beta-D-ribosylamino)methylideneamino]imidazole-4-carboxamide [RHEA:20049]
  1-(5-phospho-beta-D-ribosyl)-ATP + H2O = 1-(5-phospho-beta-D-ribosyl)-5'-AMP + diphosphate + H(+) [RHEA:22828]
Step 4 of 9: 1-(5-phosphoribosyl)-5-[(5-phosphoribosylamino)methylideneamino]imidazole-4-carboxamide isomerase (EC 5.3.1.16). Genes: hisA (N800_01875, A0A0A0EV97)
  1-(5-phospho-beta-D-ribosyl)-5-[(5-phospho-beta-D-ribosylamino)methylideneamino]imidazole-4-carboxamide = 5-[(5-phospho-1-deoxy-D-ribulos-1-ylimino)methylamino]-1-(5-phospho-beta-D-ribosyl)imidazole-4-carboxamide [RHEA:15469]
Step 5 of 9: imidazole glycerol-phosphate synthase (EC 4.3.2.10). Genes: hisF (N800_01870, A0A0A0EX43)
  5-[(5-phospho-1-deoxy-D-ribulos-1-ylimino)methylamino]-1-(5-phospho-beta-D-ribosyl)imidazole-4-carboxamide + L-glutamine = D-erythro-1-(imidazol-4-yl)glycerol 3-phosphate + 5-amino-1-(5-phospho-beta-D-ribosyl)imidazole-4-carboxamide + L-glutamate + H(+) [RHEA:24793]
Step 5 of 9: imidazole glycerol-phosphate synthase (EC 4.3.2.10); glutaminase (EC 3.5.1.2). Genes: hisH (N800_01880, A0A0A0F0D1)
  5-[(5-phospho-1-deoxy-D-ribulos-1-ylimino)methylamino]-1-(5-phospho-beta-D-ribosyl)imidazole-4-carboxamide + L-glutamine = D-erythro-1-(imidazol-4-yl)glycerol 3-phosphate + 5-amino-1-(5-phospho-beta-D-ribosyl)imidazole-4-carboxamide + L-glutamate + H(+) [RHEA:24793]
  L-glutamine + H2O = L-glutamate + NH4(+) [RHEA:15889]
Step 6 of 9: imidazoleglycerol-phosphate dehydratase (EC 4.2.1.19); histidinol-phosphatase (EC 3.1.3.15). Genes: hisB (N800_01885, A0A0A0EXP0)
  D-erythro-1-(imidazol-4-yl)glycerol 3-phosphate = 3-(imidazol-4-yl)-2-oxopropyl phosphate + H2O [RHEA:11040]
  L-histidinol phosphate + H2O = L-histidinol + phosphate [RHEA:14465]
Step 7 of 9: histidinol-phosphate transaminase (EC 2.6.1.9). Genes: hisC (N800_04705, A0A0A0EU04), hisC (N800_01890, A0A0A0EWE6)
  L-histidinol phosphate + 2-oxoglutarate = 3-(imidazol-4-yl)-2-oxopropyl phosphate + L-glutamate [RHEA:23744]
Step 9 of 9: histidinol dehydrogenase (EC 1.1.1.23). Genes: hisD (N800_01895, A0A0A0EX68)
  L-histidinol + 2 NAD(+) + H2O = L-histidine + 2 NADH + 3 H(+) [RHEA:20641]
